# Mycoplasmopsis felis 71855

Carbohydrate-active enzymes of this genome, by CAZy family (locus or protein name [GenBank protein]).
Taxonomy ID: 33923
Lineage: cellular organisms; Bacteria; Bacillati; Mycoplasmatota; Mycoplasmoidales; Metamycoplasmataceae; Mycoplasmopsis
Glycoside Hydrolases (GH) in 5 proteins; GlycosylTransferases (GT) in 1 proteins; Carbohydrate Esterases (CE) in 1 proteins; Carbohydrate-Binding Modules (CBM) in 1 proteins

GH13
  RRG38_02420 [WQQ02988.2]
  RRG38_02370 [WQQ02978.2]
  RRG38_02880 [WQQ03074.2]
GH65
  RRG38_02365 [WQQ02977.2]
GTnc
  RRG38_01890 [WQQ02884.2]
CE9
  RRG38_02655 [WQQ03032.2]
CBM48+GH13
  RRG38_02375 [WQQ02979.2]